Cell cycle organisation > organellar DNA replication > RNA primer removal
Fragaria vesca, MapMan bin assignment (PLAZA 5.0)

Identifier: 13.5.6
Parent bin: Cell cycle organisation > organellar DNA replication
Child terms with annotated genes: Cell cycle organisation > organellar DNA replication > RNA primer removal > plastidial RNA exonuclease (1); Cell cycle organisation > organellar DNA replication > RNA primer removal > mitochondrial RNA exonuclease (1)

Cell cycle organisation > organellar DNA replication > RNA primer removal > plastidial RNA exonuclease (1):
FvH4_2g12160

Cell cycle organisation > organellar DNA replication > RNA primer removal > mitochondrial RNA exonuclease (1):
FvH4_5g12060
